L-cysteine biosynthesis in Glomus cerebriforme

Class: Amino-acid biosynthesis. Proteins placed by automatic annotation (unreviewed entries).

Sub-pathway: L-cysteine from L-homocysteine and L-serine
Step 1 of 2: cystathionine beta-synthase (EC 4.2.1.22). Genes: C1645_705563 (A0A397TPE5)
  L-homocysteine + L-serine = L,L-cystathionine + H2O [RHEA:10112]
